2763667.3 (emmamglass/ProbioticsAndWomensHealth): Fructose and mannose metabolism
Organism: Wansuia hejianensis
17 reactions and 50 genes.
The model file names no subsystems; reactions are grouped by the subsystem or pathway that their identifiers have in BiGG, VMH, KEGG or MetaCyc, so a group may be only a fragment of its pathway.
The model names genes by KEGG entries, such as cale:FDN13_09630. These are probably homologs, not this organism's own genes.

reaction | equation | compartment | EC | gene rule | PMID
L-Rhamnose ketol-isomerase | alpha-L-Rhamnose ⇌ L-Rhamnulose | cytosol | 5.3.1.14 | cale:FDN13_09630 or byl:A4V09_15315 | -
ATP:L-rhamnulose 1-phosphotransferase | ATP + L-Rhamnulose ⇌ L-Rhamnulose 1-phosphate + ADP + H+ | cytosol | 2.7.1.5 | rob:CK5_18710 or cmiu:B1H56_07200 | -
L-Rhamnulose-1-phosphate lactaldehyde-lyase | L-Rhamnulose 1-phosphate ⇌ Glycerone-phosphate + L-Lactaldehyde | cytosol | 4.1.2.19 | blab:EYS05_16070 | -
D-Fructose 1-phosphate D-glyceraldehyde-3-phosphate-lyase | D-fructose-1-phosphate ⇌ D-Glyceraldehyde + Glycerone-phosphate | cytosol | 4.1.2.13 | rob:CK5_21960 or pgm:PGRAT_23520 or bpro:PMF13cell1_00232 or bprl:CL2_16270 or cmiu:B1H56_08575 | -
L-Fuculose-1-Phosphate Lactaldehyde-Lyase | L-Fuculose1-phosphate ⇌ L-Lactaldehyde + Glycerone-phosphate | cytosol | 4.1.2.17 | rob:CK5_18230 or rpne:NCTC8284_00979 | -
D-Allose-6-Phosphate Aldose-Ketose-Isomerase | D-Allose 6-phosphate ⇌ Allulose 6-phosphate | cytosol | 5.3.1.- | pcay:FRD00_24375 or cpas:Clopa_0948 or sacz:AOT14_00350 or lacy:A4V08_22370 or arf:AR1Y2_0323 or rum:CK1_36120 or csci:HDCHBGLK_01732 | -
Protein-N(pai)-phosphohistidine:sugar N(pai)-phosphotransferase | beta-D-Mannose + Protein N-pros-phosphohistidine ⇌ D-mannose-6-phosphate + Protein histidine | cytosol | 2.7.1.69 | lzh:D1B17_12095 | -
D-Mannose 6-phosphate 1,6-phosphomutase | D-Mannose1-phosphate ⇌ D-mannose-6-phosphate | cytosol | 5.4.2.8 | gfe:Gferi_25635 | -
D-mannose-6-phosphate aldose-ketose-isomerase | D-mannose-6-phosphate ⇌ 6-O-phosphonato-beta-D-fructofuranose | cytosol | 5.3.1.8 | fsa:C5Q98_06605 or nhi:B1s21160_02790 | -
Diphosphate:Beta-D-Fructose-6-Phosphate 1-Phosphotransferase | PPi + 6-O-phosphonato-beta-D-fructofuranose ⇌ Phosphate + H+ + 1,6-di-O-phosphonato-beta-D-fructofuranose | cytosol | 2.7.1.90 | csci:HDCHBGLK_00366 or hsd:SD1D_2214 or bpro:PMF13cell1_03252 or byl:A4V09_16885 | -
ATP:D-fructose 6-phosphotransferase | ATP + D-Fructose ⇌ ADP + H+ + 6-O-phosphonato-beta-D-fructofuranose | cytosol | 2.7.1.1, 2.7.1.4 | cthm:CFE_0367 or olo:ADJ70_07440 | -
Protein-N(pai)-phosphohistidine:sugar N(pai)-phosphotransferase | D-Mannitol + Protein N-pros-phosphohistidine ⇌ 1-O-phosphonato-D-mannitol + Protein histidine | cytosol | 2.7.1.69 | dat:HRM2_08670 | -
Protein-N(pai)-phosphohistidine:sugar N(pai)-phosphotransferase | D-Fructose + Protein N-pros-phosphohistidine ⇌ D-fructose-1-phosphate + Protein histidine | cytosol | 2.7.1.69 | rul:UC8_46110 | -
Fructose-1-Phosphate Kinase | ATP + D-fructose-1-phosphate ⇌ ADP + H+ + D-fructose-1,6-bisphosphate | cytosol | 2.7.1.56 | vdn:NCTC11831_01713 or byl:A4V09_21165 or psor:RSJ16_06385 | -
D-Glucitol:NAD+ 2-oxidoreductase | Sorbitol + NAD ⇌ D-Fructose + NADH + H+ | cytosol | 1.1.1.124, 1.1.1.138, 1.1.1.14 | rbar:AWN76_005500 or ruk:A4V00_07335 or capr:EQM14_04470 or dru:Desru_3134 or arf:AR1Y2_2518 or fpla:A4U99_13685 or pow:IJ21_48310 or bacq:DOE78_11660 or ypa:YPA_1997 or cpas:Clopa_4029 or lacy:A4V08_11480 or rto:RTO_09070 or puf:UFO1_1233 | -
L-Fucose Aldose-Ketose-Isomerase | L-Fucose ⇌ L-Fuculose | cytosol | 5.3.1.25, 5.3.1.3 | rto:RTO_10570 or rxy:Rxyl_0832 | -
D-sorbitol-6-phosphate:NAD 2-oxidoreductase | D-mannitol-1-phosphate + NAD ⇌ NADH + H+ + D-fructose-6-phosphate | cytosol | 1.1.1.140 | stq:Spith_1344 | -

Genes: cale:FDN13_09630, byl:A4V09_15315, pcay:FRD00_24375, cpas:Clopa_0948, sacz:AOT14_00350, lacy:A4V08_22370, arf:AR1Y2_0323, rum:CK1_36120, csci:HDCHBGLK_01732, lzh:D1B17_12095, rbar:AWN76_005500, ruk:A4V00_07335, capr:EQM14_04470, dru:Desru_3134, arf:AR1Y2_2518, fpla:A4U99_13685, pow:IJ21_48310, bacq:DOE78_11660, ypa:YPA_1997, cpas:Clopa_4029, lacy:A4V08_11480, rto:RTO_09070, puf:UFO1_1233, dat:HRM2_08670, rto:RTO_10570, rxy:Rxyl_0832, csci:HDCHBGLK_00366, hsd:SD1D_2214, bpro:PMF13cell1_03252, byl:A4V09_16885, rob:CK5_21960, pgm:PGRAT_23520, bpro:PMF13cell1_00232, bprl:CL2_16270, cmiu:B1H56_08575, stq:Spith_1344, cthm:CFE_0367, olo:ADJ70_07440, rob:CK5_18710, cmiu:B1H56_07200, gfe:Gferi_25635, rob:CK5_18230, rpne:NCTC8284_00979, vdn:NCTC11831_01713, byl:A4V09_21165, psor:RSJ16_06385, fsa:C5Q98_06605, nhi:B1s21160_02790, blab:EYS05_16070, rul:UC8_46110